A KEGG organism pathway
Organism: Arcobacter roscoffensis (Prokaryotes > Bacteria > Campylobacterota > Arcobacter)
Projected from a reference pathway through KEGG orthologs, so not all of it need apply to this organism.

Reaction sequence 1
1. L-Aspartate => Iminoaspartate. L-Aspartate + Oxygen <=> Iminoaspartate + Hydrogen peroxide (R00481, EC 1.4.3.16). Catalysed by L-aspartate oxidase: NJU99_09750.
2. Iminoaspartate => Quinolinate. Quinolinate + 2 H2O + Orthophosphate <=> Iminoaspartate + Glycerone phosphate (R04292, EC 2.5.1.72). Catalysed by quinolinate synthase: nadA (NJU99_01875).
3. Quinolinate => Nicotinate D-ribonucleotide. Nicotinate D-ribonucleotide + Diphosphate + CO2 <=> Quinolinate + 5-Phospho-alpha-D-ribose 1-diphosphate (R03348, EC 2.4.2.19). Catalysed by nicotinate-nucleotide pyrophosphorylase (carboxylating): nadC (NJU99_01880).
4. Nicotinate D-ribonucleotide <=> Deamino-NAD+. ATP + Nicotinate D-ribonucleotide <=> Diphosphate + Deamino-NAD+ (R03005, EC 2.7.7.18). Catalysed by nicotinate-nucleotide adenylyltransferase: nadD (NJU99_01495).
5. Deamino-NAD+ => NAD+. ATP + Deamino-NAD+ + Ammonia <=> AMP + Diphosphate + NAD+ (R00189, EC 6.3.1.5). Catalysed by NAD+ synthase: NJU99_08385.

Further reactions
- Succinate semialdehyde => Succinate. Succinate semialdehyde + NAD+ + H2O <=> Succinate + NADH + H+ (R00713, EC 1.2.1.16). Catalysed by succinate-semialdehyde dehydrogenase / glutarate-semialdehyde dehydrogenase: NJU99_05345.
- Succinate semialdehyde => Succinate. Succinate semialdehyde + NADP+ + H2O <=> Succinate + NADPH + H+ (R00714, EC 1.2.1.16, 1.2.1.79). Catalysed by succinate-semialdehyde dehydrogenase / glutarate-semialdehyde dehydrogenase: NJU99_05345.
- Nicotinate D-ribonucleotide => Nicotinate D-ribonucleoside. Nicotinate D-ribonucleotide + H2O <=> Nicotinate D-ribonucleoside + Orthophosphate (R03346, EC 3.1.3.5). Catalysed by 5'/3'-nucleotidase: surE (NJU99_14515).
- Nicotinamide D-ribonucleotide <=> NAD+. ATP + Nicotinamide D-ribonucleotide <=> Diphosphate + NAD+ (R00137, EC 2.7.7.18). Catalysed by nicotinate-nucleotide adenylyltransferase: nadD.
- NAD+ => NADP+. ATP + NAD+ <=> ADP + NADP+ (R00104, EC 2.7.1.23). Catalysed by NAD+ kinase: NJU99_12285.
- Nicotinamide D-ribonucleotide => Nicotinate D-ribonucleotide. Nicotinamide D-ribonucleotide + H2O <=> Nicotinate D-ribonucleotide + Ammonia (R02322, EC 3.5.1.42). Catalysed by nicotinamide-nucleotide amidase: NJU99_03420.
- Nicotinamide D-ribonucleotide => Nicotinamide-beta-riboside. Nicotinamide D-ribonucleotide + H2O <=> Nicotinamide-beta-riboside + Orthophosphate (R02323, EC 3.1.3.5). Catalysed by 5'/3'-nucleotidase: surE.

Name of this pathway: Nicotinate and nicotinamide metabolism - Arcobacter roscoffensis
KEGG pathway aros00760
Class: Metabolism > Metabolism of cofactors and vitamins

Modules complete in this genome
- NAD biosynthesis, aspartate => quinolinate => NAD (M00115)
